RNA biosynthesis > DNA-dependent RNA polymerase (Pol) complexes > Pol III catalytic components
Cardamine hirsuta, MapMan bin assignment (PLAZA 5.0)

Identifier: 15.1.3
Parent bin: RNA biosynthesis > DNA-dependent RNA polymerase (Pol) complexes
Child terms with annotated genes: RNA biosynthesis > DNA-dependent RNA polymerase (Pol) complexes > Pol III catalytic components > subunit 1 (1); RNA biosynthesis > DNA-dependent RNA polymerase (Pol) complexes > Pol III catalytic components > subunit 2 (2)

RNA biosynthesis > DNA-dependent RNA polymerase (Pol) complexes > Pol III catalytic components > subunit 1 (1):
CARHR273660

RNA biosynthesis > DNA-dependent RNA polymerase (Pol) complexes > Pol III catalytic components > subunit 2 (2):
- CARHR177390
- CARHR110560
